Thiamine metabolism in Epilithonimonas vandammei
Subsystem of 2487071.3 (emmamglass/ProbioticsAndWomensHealth), a genome-scale metabolic model of Epilithonimonas vandammei. It holds 7 reactions and 8 genes.
The model file names no subsystems; reactions are grouped by the subsystem or pathway that their identifiers have in BiGG, VMH, KEGG or MetaCyc, so a group may be only a fragment of its pathway.
Identifiers like lao:AOX59_02235 are KEGG genes, often of other species, which seem to stand in for this genome's matching genes.

- Glycine -> Iminoglycine + 2 H+ in the cytosol. glycine oxidase (EC 1.4.3.19), encoded by lao:AOX59_02235 or fbu:UJ101_00970.
- Toxopyrimidine + ATP <-> ADP + H+ + 4-Amino-5-phosphomethyl-2-methylpyrimidine in the cytosol. Hydroxymethylpyrimidine Kinase (Phosphorylating) (EC 2.7.1.49), encoded by poc:NCTC13071_01764 or pdt:Prede_1751.
- 4-Amino-5-phosphomethyl-2-methylpyrimidine + ATP <-> 4-Amino-2-methyl-5-diphosphomethylpyrimidine + ADP in the cytosol. Hydroxymethylpyrimidine Phosphokinase (EC 2.7.4.7), encoded by poc:NCTC13071_01764 or pdt:Prede_1751.
- Thiamine phosphate + H2O -> Thiamin + Phosphate + H+ in the cytosol. Rxnqt-4191.D (EC 3.1.3.-, 3.1.3.100, 3.1.3.2), encoded by psuu:Psuf_007680 or cil:EG358_12785.
- ATP + Thiamin <-> AMP + TPP + H+ in the cytosol. Thiamine Pyrophosphokinase (EC 2.7.6.2), encoded by cgn:OK18_02420.
- TPP + H2O <-> Phosphate + H+ + Thiamine phosphate in the cytosol. Thiamin Diphosphate Phosphohydrolase (EC 3.6.1.15), encoded by psuu:Psuf_007680 or cil:EG358_12785.
- ATP + Thiamine phosphate -> ADP + TPP in the cytosol. ATP:thiamin-phosphate phosphotransferase (EC 2.7.4.16), encoded by cjt:EG359_15100.